Gut microbiome atlas model msp_1711: Methane metabolism
Organism: unclassified Roseburia (metagenomic species pangenome msp_1711)
6 reactions.
The model file names no subsystems; reactions are grouped by the subsystem or pathway that their identifiers have in BiGG, VMH, KEGG or MetaCyc, so a group may be only a fragment of its pathway.

1. rxn07849, EC 1.2.99.5
   H2O + Formylmethanofuran <=> Formate + Methanofuran  (cytosol)

2. Formate:NADP+ oxidoreductase (rxn00103), EC 1.2.1.43
   NADP + Formate => NADPH + CO2  (cytosol)

3. rxn11858, EC 4.1.3.-
   H2O + Acetyl-CoA + 2-Oxoadipate => CoA + H+ + (R)-(homo)2citrate  (cytosol)

4. rxn11859, EC 4.1.3.-
   H2O + Acetyl-CoA + 2-Oxopimelate => CoA + H+ + (R)-(homo)3citrate  (cytosol)

5. ATP:D-fructose-6-phosphate 1-phosphotransferase (rxn00545), EC 2.7.1.11
   ATP + D-fructose-6-phosphate => ADP + D-fructose-1,6-bisphosphate  (cytosol)

6. D-Fructose-1,6-bisphosphate 1-phosphohydrolase (rxn00549), EC 3.1.3.11
   H2O + D-fructose-1,6-bisphosphate => Phosphate + H+ + D-fructose-6-phosphate  (cytosol)